Organism: Actinomadura bangladeshensis. Proteins placed by automatic annotation (unreviewed entries).

Sub-pathway: L-glutamate 5-semialdehyde from L-glutamate
Step 1 of 2: glutamate 5-kinase (EC 2.7.2.11). Genes: proB (E1284_31265, A0A4R4NMH3)
  L-glutamate + ATP = L-glutamyl 5-phosphate + ADP [RHEA:14877]
Step 2 of 2: glutamate-5-semialdehyde dehydrogenase (EC 1.2.1.41). Genes: proA (E1284_31260, A0A4R4NG75)
  L-glutamate 5-semialdehyde + phosphate + NADP(+) = L-glutamyl 5-phosphate + NADPH + H(+) [RHEA:19541]

Sub-pathway: L-proline from L-glutamate 5-semialdehyde
Step 1 of 1: pyrroline-5-carboxylate reductase (EC 1.5.1.2). Genes: proC (E1284_06265, A0A4R4PBU1)
  L-proline + NAD(+) = (S)-1-pyrroline-5-carboxylate + NADH + 2 H(+) [RHEA:14105]
  L-proline + NADP(+) = (S)-1-pyrroline-5-carboxylate + NADPH + 2 H(+) [RHEA:14109]

Not placed at a step:
Other members. Genes: rocD (E1284_07415, A0A4R4P7P0)

Pathway: L-proline biosynthesis (amino-acid biosynthesis) in Actinomadura bangladeshensis.
